Phosphatidylinositol phosphate biosynthesis in Mycobacterium uberis

Class: Phospholipid metabolism. Proteins placed by automatic annotation (unreviewed entries).

Member. Genes: MUBE_11095 (A0A3E1HFV7)
  a CDP-1,2-diacyl-sn-glycerol + 1D-myo-inositol 3-phosphate = a 1,2-diacyl-sn-glycero-3-phospho-(1D-myo-inositol-3-phosphate) + CMP + H(+) [RHEA:60504]
  1,2-di-(9Z-octadecenoyl)-sn-glycero-3-cytidine-5'-diphosphate + 1D-myo-inositol 3-phosphate = 1,2-di-(9Z-octadecenoyl)-sn-glycero-3-phospho-(1D-myo-inositol-3-phosphate) + CMP + H(+) [RHEA:61216]
